Flowering under drought stress

Organism: Beta vulgaris
Source: Plant Reactome R-BVU-9928785

Inferred computationally, by protein orthology, from the curated rice pathway; names of forms and residue numbers follow that pathway's proteins.

Parent pathway: Responses to stimuli: abiotic stimuli and stresses
Sub-pathways:
- Severe drought
- Mild drought

Members (sub-pathways included) (8): COL1, LOC104888452, LOC104894013, LOC104894561, LOC104895875, LOC104900324, LOC104905814, areb1